Pathway: Propanoate metabolism - Petrimonas sp. IBARAKI
KEGG pathway pet00640
Organism: Petrimonas sp. IBARAKI (Prokaryotes > Bacteria > Bacteroidota > Petrimonas)
Genes are placed on KEGG's reference pathway by orthology. The organism may not use every step.
Only part of this genome's gene assignments is listed here.
Class: Metabolism > Carbohydrate metabolism

[Propanoyl-CoA metabolism, propanoyl-CoA => succinyl-CoA (module M00741, partly present)]
1. Propanoyl-CoA => (S)-Methylmalonyl-CoA. ATP + Propanoyl-CoA + HCO3- <=> ADP + Orthophosphate + (S)-Methylmalonyl-CoA (R01859, EC 6.4.1.3). Catalysed by propionyl-CoA carboxylase beta subunit: PEIBARAKI_5899.
2. (S)-Methylmalonyl-CoA <=> (R)-Methylmalonyl-CoA. (R)-Methylmalonyl-CoA <=> (S)-Methylmalonyl-CoA (R02765, EC 5.1.99.1). Catalysed by methylmalonyl-CoA/ethylmalonyl-CoA epimerase: PEIBARAKI_4875.
3. (R)-Methylmalonyl-CoA <=> Succinyl-CoA (R00833, EC 5.4.99.2). Catalysed by methylmalonyl-CoA mutase: PEIBARAKI_5514, PEIBARAKI_5516.

[Further reactions]
Oxaloacetate + Propanoyl-CoA <=> 2-Methylcitrate. 2-Methylcitrate + CoA <=> Propanoyl-CoA + Oxaloacetate + H2O (R00931, EC 2.3.3.5). Catalysed by 2-methylcitrate synthase: PEIBARAKI_4948.
(Z)-But-2-ene-1,2,3-tricarboxylate <=> (2S,3R)-3-Hydroxybutane-1,2,3-tricarboxylate. (2S,3R)-3-Hydroxybutane-1,2,3-tricarboxylate <=> (Z)-But-2-ene-1,2,3-tricarboxylate + H2O (R04425, EC 4.2.1.99). Catalysed by aconitate hydratase A / 2-methylisocitrate dehydratase: PEIBARAKI_4946, PEIBARAKI_5512.
Propanoyl-CoA <=> Propionyladenylate. Propionyladenylate + CoA <=> AMP + Propanoyl-CoA (R00926, EC 6.2.1.1). Catalysed by acetyl-CoA synthetase: PEIBARAKI_6185, PEIBARAKI_6566.
Propionyladenylate <=> Propanoate. ATP + Propanoate <=> Diphosphate + Propionyladenylate (R01354, EC 6.2.1.1). Catalysed by acetyl-CoA synthetase: PEIBARAKI_6185, PEIBARAKI_6566.
Propanoate <=> Propanoyl-CoA. ATP + Propanoate + CoA <=> ADP + Orthophosphate + Propanoyl-CoA (R00920, EC 6.2.1.13). Catalysed by acetate---CoA ligase (ADP-forming): PEIBARAKI_5798.
Propanoyl phosphate <=> Propanoyl-CoA. Propanoyl-CoA + Orthophosphate <=> Propanoyl phosphate + CoA (R00921, EC 2.3.1.8). Catalysed by phosphate acetyltransferase: PEIBARAKI_6668.
Propanoyl-CoA => Succinyl-CoA. Propanoyl-CoA + Succinate <=> Succinyl-CoA + Propanoate (R11773, EC 2.8.3.27). Catalysed by propionyl-CoA:succinyl-CoA transferase: PEIBARAKI_5274.
Thiamin diphosphate + 2-Oxobutanoate => 2-(alpha-Hydroxypropyl)thiamine diphosphate. 2-Oxobutanoate + Thiamin diphosphate <=> 2-(alpha-Hydroxypropyl)thiamine diphosphate + CO2 (R10996, EC 1.2.4.4). Catalysed by 2-oxoisovalerate dehydrogenase E1 component: PEIBARAKI_4167, PEIBARAKI_5051.
2-(alpha-Hydroxypropyl)thiamine diphosphate + Enzyme N6-(lipoyl)lysine <=> Enzyme N6-(S-propyldihydrolipoyl)lysine + Thiamin diphosphate (R10997, EC 1.2.4.4). Catalysed by 2-oxoisovalerate dehydrogenase E1 component: PEIBARAKI_4167, PEIBARAKI_5051.
Enzyme N6-(dihydrolipoyl)lysine => Enzyme N6-(lipoyl)lysine. Enzyme N6-(dihydrolipoyl)lysine + NAD+ <=> Enzyme N6-(lipoyl)lysine + NADH + H+ (R07618, EC 1.8.1.4). Catalysed by dihydrolipoyl dehydrogenase: PEIBARAKI_4168, PEIBARAKI_5050, PEIBARAKI_5471, PEIBARAKI_5784.
Propanoate <=> Propanoyl phosphate. ATP + Propanoate <=> ADP + Propanoyl phosphate (R01353, EC 2.7.2.1). Catalysed by acetate kinase: PEIBARAKI_6670.
Succinate <=> Succinyl-CoA. ATP + Succinate + CoA <=> ADP + Orthophosphate + Succinyl-CoA (R00405, EC 6.2.1.5). Catalysed by succinyl-CoA synthetase alpha subunit: PEIBARAKI_4772; succinyl-CoA synthetase beta subunit: PEIBARAKI_4773.
Glycerone phosphate => Methylglyoxal. Glycerone phosphate <=> Methylglyoxal + Orthophosphate (R01016, EC 4.2.3.3). Catalysed by methylglyoxal synthase: PEIBARAKI_5097.
